One subsystem of EMBL GEMs Streptomyces fulvoviolaceus NRRL B 2870, a genome-scale metabolic model of Streptomyces fulvoviolaceus NRRL B 2870: 13 reactions and 9 genes.
The model file names no subsystems; reactions are grouped by the subsystem or pathway that their identifiers have in BiGG, VMH, KEGG or MetaCyc, so a group may be only a fragment of its pathway.

1. Palmitoyl CoA desaturase  n C160CoA   n C161CoA, EC 1.14.19.1
   H+ + NADPH + O2 + Palmitoyl-CoA (n-C16:0CoA) => 2 H2O + Hexadecenoyl-CoA (n-C16:1CoA) + NADP+  (cytosol)
   Genes: WP_030619043.1

2. Stearoyl CoA desaturase  n C180CoA   n C181CoA, EC 1.14.19.1
   H+ + NADPH + O2 + Stearoyl-CoA (n-C18:0CoA) => 2 H2O + NADP+ + Octadecenoyl-CoA (n-C18:1CoA)  (cytosol)
   Genes: WP_030600411.1

3. FAO10
   ATP + 9 CoA + 7 FAD + 8 H2O + 8 NAD+ + Octadecenoate (n-C18:1) => 9 Acetyl-CoA + AMP + 7 FADH2 + 8 H+ + 8 NADH + Diphosphate  (cytosol)
   Genes: WP_030596906.1 and WP_030600433.1 and WP_030609528.1 and WP_078655742.1

4. FAO11
   ATP + 8 CoA + 6 FAD + 7 H2O + Hexadecenoate (n-C16:1) + 7 NAD+ => 8 Acetyl-CoA + AMP + 6 FADH2 + 7 H+ + 7 NADH + Diphosphate  (cytosol)
   Genes: WP_030596906.1 and WP_030600433.1 and WP_030609528.1 and WP_078655742.1

5. Fatty acid synthase  n C140, EC 2.3.1.85
   Dodecanoate (n-C12:0) + 3 H+ + Malonyl-CoA + 2 NADPH => CO2 + CoA + H2O + 2 NADP+ + Tetradecanoate (n-C14:0)  (cytosol)
   Genes: WP_030598983.1

6. Fatty acid oxidation (tetradecanoate)
   ATP + 7 CoA + 6 FAD + 6 H2O + 6 NAD+ + Tetradecanoate (n-C14:0) => 7 Acetyl-CoA + AMP + 6 FADH2 + 6 H+ + 6 NADH + Diphosphate  (cytosol)
   Genes: WP_030596906.1 and WP_030600433.1 and WP_030609528.1 and WP_078655742.1

7. Malonyl-CoA Decarboxylase cytoplasmic, EC 4.1.1.9
   H+ + Malonyl-CoA => Acetyl-CoA + CO2  (cytosol)
   Genes: WP_030605409.1

8. PLCD
   H2O + Phosphatidyl 1D myo inositol => 1,2-Diacyl-sn-glycerol (dihexadecanoyl, n-C16:0) + H+ + 1D-myo-Inositol 1-phosphate  (cytosol)
   Genes: WP_030617253.1

9. PLIPA1E160, EC 3.1.1.32
   H2O + Phosphatidylethanolamine (dihexadecanoyl, n-C16:0) => 2-Acyl-sn-glycero-3-phosphoethanolamine (n-C16:0) + H+ + Hexadecanoate (n-C16:0)  (cytosol)

10. Fatty acid oxidation (n-C16:0)
   ATP + 8 CoA + 7 FAD + 7 H2O + Hexadecanoate (n-C16:0) + 7 NAD+ => 8 Acetyl-CoA + AMP + 7 FADH2 + 7 H+ + 7 NADH + Diphosphate  (cytosol)
   Genes: WP_030596906.1 and WP_030600433.1 and WP_030609528.1 and WP_078655742.1

11. PLIPA1E180, EC 3.1.1.32
   H2O + Phosphatidylethanolamine (dioctadecanoyl, n-C18:0) => 2-Acyl-sn-glycero-3-phosphoethanolamine (n-C18:0) + H+ + Octadecanoate (n-C18:0)  (cytosol)

12. Fatty acid oxidation (octadecanoate)
   ATP + 9 CoA + 8 FAD + 8 H2O + 8 NAD+ + Octadecanoate (n-C18:0) => 9 Acetyl-CoA + AMP + 8 FADH2 + 8 H+ + 8 NADH + Diphosphate  (cytosol)
   Genes: WP_030596906.1 and WP_030600433.1 and WP_030609528.1 and WP_078655742.1

13. FAS200
   3 H+ + Malonyl-CoA + 2 NADPH + Octadecanoate (n-C18:0) => CO2 + CoA + H2O + 2 NADP+ + Arachidic acid  (cytosol)

Subsystem: Fatty Acid Metabolism